Protein modification > glycosylation > N-linked glycosylation > dolichol-phosphate-linked oligosaccharide precursor assembly > flippase (RFT1)
Triticum dicoccoides, MapMan bin assignment (PLAZA 5.0)

Identifier: 18.1.1.4.12
Parent bin: Protein modification > glycosylation > N-linked glycosylation > dolichol-phosphate-linked oligosaccharide precursor assembly

Genes assigned to this bin (3):
- TRIDC3BG062780
- TRIDC6AG052920
- TRIDC6BG061530
